sporopollenin precursors biosynthesis

Organism: Physcomitrella patens
Source: MossCyc enzyme list, placed on PMN pathways by enzyme name (computationally predicted pathway/genome database)

Identifier: PWY-6733
Synonyms: sporopollenin monomer biosynthesis
Pathway class: Metabolic Clusters; Plant Cell Structures
Evidence in the reference record: experimental
References: PMID 21193572

Summary (from the reference record of this pathway):
Sporopollenin is a complex polymer that constitutes the outer (exine) layer of spores and pollen wall. The sporopollenin polymer confers on the exine physical strength, chemical inertness and elasticity. The chemical composition of sporopollenin remains poorly characterized due to its extreme resistance to chemical and biological degradations. However limited data indicates the presence of aliphatic polyhydroxy compounds and phenolic hydroxyl groups [PMID 14713155]. Several genes and their encoded enzymes involved in sporopollenin biosynthesis have been identified in the recent years [PMID 21193572, 19700560, 21193570, 17496121, 19218397]. The genetic and biochemical data further suggest that sporopollenin components include hydroxylated fatty acids and their derived tetraketide α-pyrones. The sporopollenin components are presumably coupled with ester and ether linkages. Nonetheless, the exact chemical nature of the sporopollenin polymer and its components still remains to be elucidated. For example, although in vitro enzyme characterization supports the presence of tetraketide α-pyrones but their occurrence in Arabidopsis has not been reported. CYP704B1, CYP703A2, ACOS5, PKSA, PKSB, TKPR1 and TKPR2 are tightly co-expressed.

Reactions in order:
1. lauroyl-CoA + H2O => H+ + laurate + coenzyme A (EC 3.1.2.2; RXN-9627)
   no enzyme is linked to this step in the database
2. laurate + NADPH + dioxygen + H+ => 7-hydroxylaurate + NADP+ + H2O (EC 1.14.13.206; RXN-12186)
   no enzyme is linked to this step in the database
3. coenzyme A + 7-hydroxylaurate + ATP => 7-hydroxylauroyl-CoA + diphosphate + AMP (EC 6.2.1.3; RXN-12184)
   no enzyme is linked to this step in the database
4. 7-hydroxylauroyl-CoA + 3 malonyl-CoA + 2 H+ => 2-(8-hydroxy-2-oxotridecyl)-6-oxopyran-4-olate + 3 CO2 + 4 coenzyme A (RXN-16407)
   enzyme: tetraketide alpha-pyrone synthase, encoded by Pp3c2_32960
5. 2-(8-hydroxy-2-oxotridecyl)-6-oxopyran-4-olate + NADPH + H+ => 2-(2,8-dihydroxytridecyl)-6-oxopyran-4-olate + NADP+ (EC 1.1.1; RXN-16406)
   enzyme: tetraketide alpha-pyrone reductase, encoded by Pp3c8_16620, Pp3c16_1620
6. 7-hydroxylauroyl-CoA + 2 NADPH + 2 H+ => dodecane-1,7-diol + coenzyme A + 2 NADP+ (EC 1.2.1.84; RXN-16408)
   no enzyme is linked to this step in the database
   follows step 3
7. stearoyl-CoA + H2O => H+ + stearate + coenzyme A (EC 3.1.2.2; RXN-9624)
   no enzyme is linked to this step in the database
8. stearate + dioxygen + a reduced [NADPH-hemoprotein reductase] => 18-hydroxystearate + an oxidized [NADPH-hemoprotein reductase] + H2O (EC 1.14.14.80; RXN-16399)
   no enzyme is linked to this step in the database
9. 18-hydroxystearate + coenzyme A + ATP => 18-hydroxystearoyl-CoA + diphosphate + AMP (EC 6.2.1.3; RXN-16401)
   no enzyme is linked to this step in the database
10. 18-hydroxystearoyl-CoA + 2 NADPH + 2 H+ => 1,18-octadecane-diol + coenzyme A + 2 NADP+ (EC 1.2.1.84; RXN-16405)
   no enzyme is linked to this step in the database
11. oleoyl-CoA + H2O => H+ + oleate + coenzyme A (EC 3.1.2.2; RXN-9666)
   no enzyme is linked to this step in the database
12. oleate + dioxygen + a reduced [NADPH-hemoprotein reductase] => 18-hydroxyoleate + an oxidized [NADPH-hemoprotein reductase] + H2O (EC 1.14.14.80; RXN-16400)
   enzyme: oleate 18-hydroxylase, encoded by Pp3c24_18890, Pp3c6_15280
13. 18-hydroxyoleate + coenzyme A + ATP => 18-hydroxyoleoyl-CoA + diphosphate + AMP (EC 6.2.1.3; RXN-16402)
   no enzyme is linked to this step in the database
14. 18-hydroxyoleoyl-CoA + 2 NADPH + 2 H+ => (9Z)-octadec-9-ene-1,18-diol + coenzyme A + 2 NADP+ (EC 1.2.1.84; RXN-16404)
   no enzyme is linked to this step in the database
15. palmitoyl-CoA + H2O => H+ + palmitate + coenzyme A (EC 3.1.2.2; PALMITOYL-COA-HYDROLASE-RXN)
   enzyme: palmitoyl-CoA thioesterase, encoded by Pp3c5_28520, Pp3c25_15280, Pp3c10_19190, Pp3c14_7450, Pp3c4_11150, Pp3c24_5990, Pp3c12_25760
16. palmitate + dioxygen + a reduced [NADPH-hemoprotein reductase] => 16-hydroxypalmitate + an oxidized [NADPH-hemoprotein reductase] + H2O (EC 1.14.14.80; RXN-16398)
   no enzyme is linked to this step in the database
17. 16-hydroxypalmitate + coenzyme A + ATP => 16-hydroxypalmitoyl-CoA + diphosphate + AMP (EC 6.2.1.3; RXN-16389)
   no enzyme is linked to this step in the database
18. 16-hydroxypalmitoyl-CoA + 2 NADPH + 2 H+ => 1,16-hexadecane-diol + coenzyme A + 2 NADP+ (EC 1.2.1.84; RXN-16403)
   no enzyme is linked to this step in the database

Genes (12): Pp3c2_32960, Pp3c8_16620, Pp3c16_1620, Pp3c24_18890, Pp3c6_15280, Pp3c5_28520, Pp3c25_15280, Pp3c10_19190, Pp3c14_7450, Pp3c4_11150, Pp3c24_5990, Pp3c12_25760
